Murein Biosynthesis in Ilyobacter polytropus DSM 2926
Subsystem of EMBL GEMs Ilyobacter polytropus DSM 2926, a genome-scale metabolic model of Ilyobacter polytropus DSM 2926. It holds 6 reactions and 3 genes.
The model file names no subsystems; reactions are grouped by the subsystem or pathway that their identifiers have in BiGG, VMH, KEGG or MetaCyc, so a group may be only a fragment of its pathway.

1. Murein D,D-carboxypeptidase (murein5p4p) (periplasm), EC 3.4.16.4
   H2O + Two linked disacharide pentapeptide and tetrapeptide murein units (uncrosslinked, middle of chain) -> D-Alanine + Two linked disacharide tetrapeptide murein units (uncrosslinked, middle of chain)  (periplasm)

2. Murein D,D-carboxypeptidase (murein5p3p) (periplasm), EC 3.4.16.4
   H2O + Two linked disacharide pentapeptide and tripeptide murein units (uncrosslinked, middle of chain) -> D-Alanine + Two linked disacharide tetrapeptide and tripeptide murein units (uncrosslinked, middle of chain)  (periplasm)

3. Murein polymerizing transglycosylase
   2 Undecaprenyl-diphospho-N-acetylmuramoyl-(N-acetylglucosamine)-L-ala-D-glu-meso-2,6-diaminopimeloyl-D-ala-D-ala [cytosol] -> 2 H+ [cytosol] + 2 Undecaprenyl diphosphate [cytosol] + Two linked disacharide pentapeptide murein units (uncrosslinked, middle of chain) [periplasm]
   Genes: WP_013387128.1 or WP_013387186.1

4. Murein crosslinking transpeptidase 1A:(A2pm->D-ala) (periplasm)
   Two linked disacharide pentapeptide murein units (uncrosslinked, middle of chain) -> D-Alanine + Two disacharide linked murein units, pentapeptide crosslinked tetrapeptide (A2pm->D-ala) (middle of chain)  (periplasm)
   Genes: WP_013388158.1

5. Murein crosslinking transpeptidase 1B:(A2pm->A2pm) (periplasm)
   Two linked disacharide pentapeptide murein units (uncrosslinked, middle of chain) -> D-Alanyl-D-alanine + Two disacharide linked murein units, pentapeptide corsslinked tripeptide (A2pm->A2pm) (middle of chain)  (periplasm)
   Genes: WP_013388158.1

6. Murein L,D-carboxypeptidase (murein5px3p) (periplasm), EC 3.4.17.13
   H2O + Two disacharide linked murein units, pentapeptide corsslinked tripeptide (A2pm->A2pm) (middle of chain) -> D-Alanyl-D-alanine + Two disacharide linked murein units, tripeptide crosslinked tripeptide (A2pm->A2pm) (middle of chain)  (periplasm)

Genes: WP_013388158.1, WP_013387128.1, WP_013387186.1